Gut microbiome atlas model msp_1488: alpha-Linolenic acid metabolism
Organism: unclassified Bacteroidales (metagenomic species pangenome msp_1488)
3 reactions.
The model file names no subsystems; reactions are grouped by the subsystem or pathway that their identifiers have in BiGG, VMH, KEGG or MetaCyc, so a group may be only a fragment of its pathway.

1. rxn07679, EC 4.2.1.17, 4.2.1.74
   H2O + trans-2-Enoyl-OPC8-CoA → 3-Hydroxy-OPC8-CoA  (cytosol)

2. rxn07683, EC 4.2.1.17, 4.2.1.74
   H2O + trans-2-Enoyl-OPC6-CoA → 3-Hydroxy-OPC6-CoA  (cytosol)

3. rxn07687, EC 4.2.1.17, 4.2.1.74
   H2O + trans-2-Enoyl-OPC4-CoA → 3-Hydroxy-OPC4-CoA  (cytosol)